Organism: Eragrostis curvula
Source: MapMan bin assignment (PLAZA 5.0)

Genes assigned to this bin (1):
- EJB05_06619

MapMan bin: Protein translocation > nucleus > nucleocytoplasmic transport > nuclear pore complex (NPC) > linker subcomplex > scaffold nucleoporin (NUP93)
Identifier: 23.5.1.1.3.1
Parent bin: Protein translocation > nucleus > nucleocytoplasmic transport > nuclear pore complex (NPC) > linker subcomplex
